Organism: Candidatus Liberibacter solanacearum. Proteins placed by automatic annotation (unreviewed entries).

Sub-pathway: pyridoxal 5'-phosphate from pyridoxine 5'-phosphate
Step 1 of 1: pyridoxal 5'-phosphate synthase (EC 1.4.3.5). Genes: pdxH (DJ66_0373, A0A0F4VJM8)
  pyridoxine 5'-phosphate + O2 = pyridoxal 5'-phosphate + H2O2 [RHEA:15149]
  pyridoxamine 5'-phosphate + O2 + H2O = pyridoxal 5'-phosphate + H2O2 + NH4(+) [RHEA:15817]

Pathway: pyridoxal 5'-phosphate salvage (cofactor metabolism) in Candidatus Liberibacter solanacearum.
